Lysine metabolism in Desulforhopalus singaporensis DSM 12130
Subsystem of EMBL GEMs Desulforhopalus singaporensis DSM 12130, a genome-scale metabolic model of Desulforhopalus singaporensis DSM 12130. It holds 5 reactions and 5 genes.
The model file names no subsystems; reactions are grouped by the subsystem or pathway that their identifiers have in BiGG, VMH, KEGG or MetaCyc, so a group may be only a fragment of its pathway.

- L-Lysine + O2 => CO2 + H+ + H2O + 5-Aminopentanamide in the cytosol. Lysine oxygenase (EC 1.13.12.2), no gene assigned.
- H2O + 5-Aminopentanamide => 5-Aminopentanoate + Ammonia in the cytosol. APENTAMAH (EC 3.5.1.30), encoded by WP_092220051.1.
- 2-Oxoglutarate + 5-Aminopentanoate <=> L-Glutamate + 5-Oxopentanoate in the cytosol. 5-aminopentanoate:2-oxoglutarate aminotransferase (EC 2.6.1.48), encoded by WP_092224308.1.
- H2O + NAD+ + 5-Oxopentanoate => 2 H+ + NADH + Glutarate in the cytosol. Glutarate-semialdehyde:NAD+ oxidoreductase (EC 1.2.1.20), encoded by WP_092221278.1 or WP_092223930.1.
- ATP + CoA + Glutarate => ADP + Phosphate + Glutaryl-CoA in the cytosol. Glutaryl-CoA synthetase (EC 6.2.1.6), encoded by WP_092223921.1.